UMP biosynthesis via salvage pathway in Streptomyces tsukubensis NRRL18488

Class: Pyrimidine metabolism. Proteins placed by automatic annotation (unreviewed entries).

Sub-pathway: UMP from uracil
Step 1 of 1: uracil phosphoribosyltransferase (EC 2.4.2.9). Genes: upp (STSU_018360, I2N1Q5)
  UMP + diphosphate = 5-phospho-alpha-D-ribose 1-diphosphate + uracil [RHEA:13017]
